Predicted complex PSTPIP2-PTPN18
Organism: Homo sapiens
Complex Portal accession: CPX-24100

Components:
1. PTPN18 (Tyrosine-protein phosphatase non-receptor type 18, UniProt Q99952)
2. PSTPIP2 (Proline-serine-threonine phosphatase-interacting protein 2, UniProt Q9H939)

hu.MAP: huMAP3_02899.1
Evidence: machine learning method evidence used in automatic assertion (ECO:0008004)